Pathway: Benzoate degradation - Serratia plymuthica AS9
KEGG pathway srr00362
Organism: Serratia plymuthica AS9 (Prokaryotes > Bacteria > Enterobacteria > Serratia)
Derived from the reference map by orthology, which does not show that the pathway is active here.
Class: Metabolism > Xenobiotics biodegradation and metabolism

Reactions:
- 2-Oxo-2,3-dihydrofuran-5-acetate => 3-Oxoadipate. 2-Oxo-2,3-dihydrofuran-5-acetate + H2O <=> 3-Oxoadipate (R02991, EC 3.1.1.24). Catalysed by 3-oxoadipate enol-lactonase: SerAS9_1913, SerAS9_3107, SerAS9_4069.
- 2-Hydroxymuconate <=> gamma-Oxalocrotonate (R03966, EC 5.3.2.6). Catalysed by 4-oxalocrotonate tautomerase: SerAS9_4844, SerAS9_3237.
- 3-Oxoadipate => 3-Oxoadipyl-CoA. Succinyl-CoA + 3-Oxoadipate <=> Succinate + 3-Oxoadipyl-CoA (R02990, EC 2.8.3.6). Catalysed by 3-oxoadipate CoA-transferase, alpha subunit: SerAS9_3104; 3-oxoadipate CoA-transferase, beta subunit: SerAS9_3105.
- 3-Oxoadipyl-CoA => Succinyl-CoA + Acetyl-CoA. Succinyl-CoA + Acetyl-CoA <=> CoA + 3-Oxoadipyl-CoA (R00829, EC 2.3.1.16, 2.3.1.174). Catalysed by acetyl-CoA acyltransferase: SerAS9_3570, SerAS9_0216; 3-oxoadipyl-CoA thiolase: SerAS9_3106.
- 3,4-Dihydroxybenzoate => 3-Carboxy-cis,cis-muconate. 3,4-Dihydroxybenzoate + Oxygen <=> 3-Carboxy-cis,cis-muconate (R01631, EC 1.13.11.3). Catalysed by protocatechuate 3,4-dioxygenase, alpha subunit: SerAS9_2485; protocatechuate 3,4-dioxygenase, beta subunit: SerAS9_2484.
- 3-Carboxy-cis,cis-muconate => 2-Carboxy-2,5-dihydro-5-oxofuran-2-acetate. 2-Carboxy-2,5-dihydro-5-oxofuran-2-acetate <=> 3-Carboxy-cis,cis-muconate (R03307, EC 5.5.1.2). Catalysed by 3-carboxy-cis,cis-muconate cycloisomerase: SerAS9_2488.
- 2-Carboxy-2,5-dihydro-5-oxofuran-2-acetate <=> 2-Oxo-2,3-dihydrofuran-5-acetate. 2-Carboxy-2,5-dihydro-5-oxofuran-2-acetate <=> 2-Oxo-2,3-dihydrofuran-5-acetate + CO2 (R03470, EC 4.1.1.44). Catalysed by 4-carboxymuconolactone decarboxylase: SerAS9_1444, SerAS9_3325, SerAS9_2487, SerAS9_3889.
- 4-Hydroxybenzoate <=> 3,4-Dihydroxybenzoate. 4-Hydroxybenzoate + Oxygen + NADPH + H+ <=> 3,4-Dihydroxybenzoate + NADP+ + H2O (R01298, EC 1.14.13.2). Catalysed by p-hydroxybenzoate 3-monooxygenase: SerAS9_2489.
- 3-Hydroxypimeloyl-CoA => 3-Oxopimeloyl-CoA. 3-Hydroxypimeloyl-CoA + NAD+ <=> 3-Oxopimeloyl-CoA + NADH + H+ (R05305, EC 1.1.1.35). Catalysed by 3-hydroxyacyl-CoA dehydrogenase / enoyl-CoA hydratase / 3-hydroxybutyryl-CoA epimerase: SerAS9_3569; 3-hydroxyacyl-CoA dehydrogenase / enoyl-CoA hydratase / 3-hydroxybutyryl-CoA epimerase / enoyl-CoA isomerase: SerAS9_0217.
- 3-Oxopimeloyl-CoA => Glutaryl-CoA. 3-Oxopimeloyl-CoA + CoA <=> Glutaryl-CoA + Acetyl-CoA (R05586, EC 2.3.1.16). Catalysed by acetyl-CoA acyltransferase: SerAS9_3570, SerAS9_0216.
- Crotonoyl-CoA => (S)-3-Hydroxybutanoyl-CoA. (S)-3-Hydroxybutanoyl-CoA <=> Crotonoyl-CoA + H2O (R03026, EC 4.2.1.17). Catalysed by enoyl-CoA hydratase: SerAS9_3148; 3-hydroxyacyl-CoA dehydrogenase / enoyl-CoA hydratase / 3-hydroxybutyryl-CoA epimerase: SerAS9_3569; 3-hydroxyacyl-CoA dehydrogenase / enoyl-CoA hydratase / 3-hydroxybutyryl-CoA epimerase / enoyl-CoA isomerase: SerAS9_0217.
- (S)-3-Hydroxybutanoyl-CoA => Acetoacetyl-CoA. (S)-3-Hydroxybutanoyl-CoA + NADP+ <=> Acetoacetyl-CoA + NADPH + H+ (R01976, EC 1.1.1.157). Catalysed by 3-hydroxybutyryl-CoA dehydrogenase: SerAS9_1779, SerAS9_3150.
- Acetoacetyl-CoA => Acetyl-CoA. 2 Acetyl-CoA <=> CoA + Acetoacetyl-CoA (R00238, EC 2.3.1.16). Catalysed by acetyl-CoA acyltransferase: SerAS9_3570, SerAS9_0216.
